Menaquinone biosynthesis in Rhodoferax fermentans

Class: Quinol/quinone metabolism. Proteins placed by automatic annotation (unreviewed entries).

Sub-pathway: menaquinol from 1,4-dihydroxy-2-naphthoate
Step 1 of 2: 1,4-dihydroxy-2-naphthoate polyprenyltransferase (EC 2.5.1.74). Genes: menA (RF819_18970, A0A1T1AZ84)
  an all-trans-polyprenyl diphosphate + 1,4-dihydroxy-2-naphthoate + H(+) = a 2-demethylmenaquinol + CO2 + diphosphate [RHEA:26478]
Step 2 of 2: demethylmenaquinone methyltransferase (EC 2.1.1.163); 2-methoxy-6-polyprenyl-1,4-benzoquinol methylase (EC 2.1.1.201). Genes: ubiE (RF819_03785, A0A1T1AP99), ubiE (RF819_18965, A0A1T1AWJ9)
  a 2-demethylmenaquinol + S-adenosyl-L-methionine = a menaquinol + S-adenosyl-L-homocysteine + H(+) [RHEA:42640]
  a 2-methoxy-6-(all-trans-polyprenyl)benzene-1,4-diol + S-adenosyl-L-methionine = a 5-methoxy-2-methyl-3-(all-trans-polyprenyl)benzene-1,4-diol + S-adenosyl-L-homocysteine + H(+) [RHEA:28286]
